Histidine metabolism in Desulfuromonas acetoxidans DSM 684
Subsystem of EMBL GEMs Desulfuromonas acetoxidans DSM 684, a genome-scale metabolic model of Desulfuromonas acetoxidans DSM 684. It holds 14 reactions and 12 genes.
The model file names no subsystems; reactions are grouped by the subsystem or pathway that their identifiers have in BiGG, VMH, KEGG or MetaCyc, so a group may be only a fragment of its pathway.

- Allantoate + H2O ⇌ (-)-Ureidoglycolate + Urea in the cytosol. Allantoate amidinohydrolase  reversible (EC 3.5.3.4), encoded by WP_005998851.1.
- ATP + Alpha-D-Ribose 5-phosphate ⇌ AMP + H+ + 5-Phospho-alpha-D-ribose 1-diphosphate in the cytosol. Phosphoribosylpyrophosphate synthetase (EC 2.7.6.1), encoded by WP_006001416.1.
- ATP + 5-Phospho-alpha-D-ribose 1-diphosphate → Diphosphate + 1-(5-Phosphoribosyl)-ATP in the cytosol. ATP phosphoribosyltransferase (EC 2.4.2.17), encoded by WP_005998552.1.
- H2O + 1-(5-Phosphoribosyl)-ATP → H+ + Diphosphate + 1-(5-Phosphoribosyl)-AMP in the cytosol. Phosphoribosyl-ATP pyrophosphatase (EC 3.6.1.31), encoded by WP_005998546.1.
- H2O + 1-(5-Phosphoribosyl)-AMP → 1-(5-Phosphoribosyl)-5-[(5-phosphoribosylamino)methylideneamino]imidazole-4-carboxamide in the cytosol. Phosphoribosyl-AMP cyclohydrolase (EC 3.5.4.19), encoded by WP_005998546.1.
- 1-(5-Phosphoribosyl)-5-[(5-phosphoribosylamino)methylideneamino]imidazole-4-carboxamide ⇌ 5-[(5-phospho-1-deoxyribulos-1-ylamino)methylideneamino]-1-(5-phosphoribosyl)imidazole-4-carboxamide in the cytosol. 1-(5-phosphoribosyl)-5-[(5-phosphoribosylamino)methylideneamino)imidazole-4-carboxamide isomerase (EC 5.3.1.16), encoded by WP_005998548.1.
- L-Glutamine + 5-[(5-phospho-1-deoxyribulos-1-ylamino)methylideneamino]-1-(5-phosphoribosyl)imidazole-4-carboxamide → 5-Amino-1-(5-Phospho-D-ribosyl)imidazole-4-carboxamide + D-erythro-1-(Imidazol-4-yl)glycerol 3-phosphate + L-Glutamate + H+ in the cytosol. Imidazole-glycerol-3-phosphate synthase (EC 4.1.3.-), encoded by WP_005998547.1 and WP_005998549.1.
- D-erythro-1-(Imidazol-4-yl)glycerol 3-phosphate → H2O + 3-(Imidazol-4-yl)-2-oxopropyl phosphate in the cytosol. Imidazoleglycerol-phosphate dehydratase (EC 4.2.1.19), encoded by WP_005998550.1.
- L-Glutamate + 3-(Imidazol-4-yl)-2-oxopropyl phosphate → 2-Oxoglutarate + L-Histidinol phosphate in the cytosol. Histidinol-phosphate transaminase (EC 2.6.1.9), encoded by WP_005997630.1.
- H2O + L-Histidinol phosphate → L-Histidinol + Phosphate in the cytosol. Histidinol-phosphatase (EC 3.1.3.15), encoded by WP_005999431.1.
- H2O + L-Histidinol + 2 Nicotinamide adenine dinucleotide → 3 H+ + L-Histidine + 2 Nicotinamide adenine dinucleotide - reduced in the cytosol. Histidinol dehydrogenase (EC 1.1.1.23), encoded by WP_040366213.1.
- L-Histidine → Ammonium + Urocanate in the cytosol. Histidase r (EC 4.3.1.3), encoded by WP_005999638.1.
- H2O + Urocanate → 4-Imidazolone-5-propanoate in the cytosol. Urocanase (EC 4.2.1.49), no gene assigned.
- H2O + 4-Imidazolone-5-propanoate → H+ + N-Formimidoyl-L-glutamate in the cytosol. Imidazolonepropionase (EC 3.5.2.7), no gene assigned.

Genes: WP_005998851.1, WP_005998552.1, WP_005999638.1, WP_040366213.1, WP_005999431.1, WP_005997630.1, WP_005998547.1, WP_005998549.1, WP_005998550.1, WP_005998546.1, WP_005998548.1, WP_006001416.1